One subsystem of EMBL GEMs Kiritimatiella glycovorans L21 Fru AB, a genome-scale metabolic model of Kiritimatiella glycovorans L21 Fru AB: 3 reactions and 3 genes.
The model file names no subsystems; reactions are grouped by the subsystem or pathway that their identifiers have in BiGG, VMH, KEGG or MetaCyc, so a group may be only a fragment of its pathway.

- AMP + Inorganic triphosphate <=> ADP + Diphosphate in the cytosol. Adenylate kinase (Inorganic triphosphate) (EC 2.7.4.3), encoded by WP_052882218.1.
- CMP + H+ + H2O => Ammonium + UMP in the cytosol. CMP deaminase (EC 3.5.4.12), encoded by WP_052881416.1.
- ATP + Ammonium + UTP => ADP + CTP + 2 H+ + Phosphate in the cytosol. CTP synthase  NH3 (EC 6.3.4.2), encoded by WP_052880797.1.

Subsystem: Nucleotide Metabolism